Ethylene biosynthesis and signaling

Organism: Dioscorea rotundata
Source: Plant Reactome R-DRO-5225808

Inferred computationally, by protein orthology, from the curated rice pathway; names of forms and residue numbers follow that pathway's proteins.

Part of: Hormone signaling, transport, and metabolism
Contains the pathways:
- Ethylene biosynthesis from methionine
- Ethylene mediated signaling

Participating genes (sub-pathways included) (8): DRNTG_07104, DRNTG_07105, DRNTG_28698, LOC120259930, LOC120263466, LOC120274865, LOC120276030, LOC120283539